Organism: Certhia brachydactyla. Proteins placed by automatic annotation (unreviewed entries).

Member: tetrahydrofolate synthase (EC 6.3.2.17). Genes: Fpgs (CERBRA_R03420, A0A7L1W9X0)
  (6S)-5,6,7,8-tetrahydrofolyl-(gamma-L-Glu)(n) + L-glutamate + ATP = (6S)-5,6,7,8-tetrahydrofolyl-(gamma-L-Glu)(n+1) + ADP + phosphate + H(+) [RHEA:10580]

Pathway: tetrahydrofolylpolyglutamate biosynthesis (cofactor biosynthesis) in Certhia brachydactyla.
